A KEGG organism pathway
Organism: Sideroxydans lithotrophicus (Prokaryotes > Bacteria > Betaproteobacteria > Sideroxydans)
Genes are placed on KEGG's reference pathway by orthology. The organism may not use every step.

Interactions and regulation (reference wiring, genes placed by orthology):
  Key: -> activation, -| inhibition, => induced expression, =| repressed expression, --- binding, -+- dissociation, ..> indirect effect, -/- lost interaction, ... state change.
  Slit_0806 [iscS]/Slit_2255 [iscS] -> Slit_1707 [tusA]/Slit_2414 [tusA]
  Slit_1707 [tusA]/Slit_2414 [tusA] -> Slit_1684 [tusD]
  Slit_1684 [tusD] -> Slit_1683 [tusC]; Slit_1495 [tusE]
  Slit_1495 [tusE] -> Slit_0954 [mnmA] (binding/association)
  Slit_2667 [moaD] --- Slit_2669 [moeB]
  Slit_2667 [moaD] -> Slit_2666 [MOCS2B]
  Slit_0806 [iscS]/Slit_2255 [iscS] -> Slit_2669 [moeB]
  Slit_1682 [tusB] -> Slit_1683 [tusC]

Genes:
  Slit_0806: cysteine desulfurase NifS [K04487; EC 2.8.1.7]
  Slit_2255: cysteine desulfurase IscS [K04487; EC 2.8.1.7]
  Slit_1707: SirA family protein [K04085; EC 2.8.1.-]
  Slit_2414: SirA family protein [K04085; EC 2.8.1.-]
  Slit_1682: sulfur relay protein TusB/DsrH [K07237]
  Slit_1683: sulfur relay protein TusC/DsrF [K07236]
  Slit_1684: sulfur relay protein TusD/DsrE [K07235; EC 2.8.1.-]
  [EC:2.8.1.-]
  Slit_1495: sulfur relay protein, TusE/DsrC/DsvC family [K11179; EC 2.8.1.-]
  Slit_0954: tRNA (5-methylaminomethyl-2-thiouridylate)-methyltransferase [K00566; EC 2.8.1.13]
  Slit_2666: molybdopterin biosynthesis MoaE protein [K03635; EC 2.8.1.12]
  Slit_2670: molybdenum cofactor biosynthesis protein [K03639; EC 4.1.99.22]
  Slit_2667: thiamineS protein [K03636]
  Slit_2669: UBA/THIF-type NAD/FAD binding protein [K21029; EC 2.7.7.80]
  Slit_2668: molybdenum cofactor biosynthesis protein [K03637; EC 4.6.1.17]

The pathway described above: Sulfur relay system - Sideroxydans lithotrophicus
KEGG pathway slt04122
Class: Genetic Information Processing > Folding, sorting and degradation
